One subsystem of Path2Models BMID000000141470, a genome-scale metabolic model of Gibberella zeae (strain PH-1 / ATCC MYA-4620 / FGSC 9075 / NRRL 31084): 33 reactions and 34 genes.
The model assigns no subsystems; reactions are grouped by the KEGG pathway of their KEGG reaction, so a group may be only a fragment of its pathway. Arrows are two-way because the pipeline did not curate directions.

1. Acetyl-CoA:acetyl-CoA C-acetyltransferase, EC 2.3.1.16, 2.3.1.9
   CoA + acetoacetyl-CoA(4-) <=> 2 acetyl-CoA(4-)  (intracellular)
   Genes: FG05087_1 or FG09321_1

2. R02670, EC 1.11.1.21, 1.11.1.6
   2 H(+) + 2 hydrogen peroxide + 2 superoxide + Cinnavalininate <=> 2 3-hydroxyanthranilate + 4 dioxygen  (intracellular)
   Genes: FG02217_1 or FG02881_1 or FG05695_1 or FG06554_1 or FG06596_1 or FG06733_1 or FG02974_1 or FG03850_1

3. 3-Hydroxyanthranilate:oxygen 3,4-oxidoreductase (decyclizing), EC 1.13.11.6
   H(+) + cis,cis-2-amino-3-(3-oxoprop-1-enyl)but-2-enedioate <=> 3-hydroxyanthranilate + dioxygen  (intracellular)
   Genes: FG07058_1

4. 3-Hydroxy-L-kynurenine hydrolase, EC 3.7.1.3
   H2O + 3-hydroxy-L-kynurenine zwitterion <=> H(+) + L-alanine zwitterion + 3-hydroxyanthranilate  (intracellular)
   Genes: FG04131_1 or FG04829_1

5. Formylkynurenine hydrolase, EC 3.7.1.3
   H(+) + N-formylanthranilate + L-alanine zwitterion <=> N-formyl-L-kynurenine zwitterion + H2O  (intracellular)
   Genes: FG04131_1 or FG04829_1

6. L-tryptophan:oxygen 2,3-oxidoreductase (decyclizing), EC 1.13.11.11, 1.13.11.52
   dioxygen + L-tryptophan zwitterion <=> N-formyl-L-kynurenine zwitterion  (intracellular)
   Genes: FG02657_1 or FG04828_1 or FG09040_1

7. L-Kynurenine hydrolase, EC 3.7.1.3
   H2O + L-kynurenine zwitterion <=> H(+) + anthranilate + L-alanine zwitterion  (intracellular)
   Genes: FG04131_1 or FG04829_1

8. RXN-10139.c, EC 2.6.1.-, 2.6.1.99
   pyruvate + L-tryptophan zwitterion <=> 3-(indol-3-yl)pyruvate + L-alanine zwitterion  (intracellular)
   Genes: FG01285_1

9. L-Tryptophan:2-oxoglutarate aminotransferase, EC 2.6.1.27
   2-oxoglutarate + L-tryptophan zwitterion <=> 3-(indol-3-yl)pyruvate + L-glutamate  (intracellular)
   Genes: FG01285_1

10. 5-Hydroxy-L-tryptophan:2-oxoglutarate aminotransferase, EC 2.6.1.27
   2-oxoglutarate + 5-hydroxy-L-tryptophan zwitterion <=> L-glutamate + 5-Hydroxyindolepyruvate  (intracellular)
   Genes: FG01285_1

11. 3-Hydroxy-L-kynurenine:2-oxoglutarate aminotransferase, EC 2.6.1.7
   2-oxoglutarate + 3-hydroxy-L-kynurenine zwitterion <=> 4-(2-amino-3-hydroxyphenyl)-2,4-dioxobutanoate + L-glutamate  (intracellular)
   Genes: FG01560_1

12. L-Kynurenine:2-oxoglutarate aminotransferase, EC 2.6.1.7
   2-oxoglutarate + L-kynurenine zwitterion <=> 4-(2-aminophenyl)-2,4-dioxobutanoate + L-glutamate  (intracellular)
   Genes: FG01560_1

13. L-Tryptophan:oxygen oxidoreductase (deaminating), EC 1.4.3.2
   H2O + dioxygen + L-tryptophan zwitterion <=> NH4(+) + hydrogen peroxide + 3-(indol-3-yl)pyruvate  (intracellular)
   Genes: FG01285_1

14. 5-Hydroxykynurenamine:oxygen oxidoreductase(deaminating)(flavin-containing), EC 1.4.3.4
   H2O + 5-hydroxykynurenamine + dioxygen <=> NH4(+) + H2O + hydrogen peroxide + quinoline-4,6-diol  (intracellular)
   Genes: FG05272_1

15. 3-Hydroxykynurenamine:oxygen oxidoreductase(deaminating)(flavin-containing), EC 1.4.3.4
   dioxygen + 3-Hydroxykynurenamine <=> NH4(+) + hydrogen peroxide + quinoline-4,8-diol  (intracellular)
   Genes: FG05272_1

16. 5-Hydroxytryptamine:oxygen oxidoreductase(deaminating)(flavin-containing), EC 1.4.3.21, 1.4.3.22, 1.4.3.4
   H(+) + H2O + serotonin + dioxygen <=> H(+) + (5-hydroxyindol-3-yl)acetaldehyde + NH4(+) + hydrogen peroxide  (intracellular)
   Genes: FG05272_1

17. 5-Hydroxyindoleacetaldehyde:NAD+ oxidoreductase, EC 1.2.1.3
   2 H(+) + NADH(2-) + (5-hydroxyindol-3-yl)acetate <=> (5-hydroxyindol-3-yl)acetaldehyde + H2O + NAD(+)  (intracellular)
   Genes: FG00979_1 or FG01759_1

18. 5-hydroxyindoleacetaldehyde:oxygen oxidoreductase, EC 1.2.3.1
   H(+) + (5-hydroxyindol-3-yl)acetate + hydrogen peroxide <=> (5-hydroxyindol-3-yl)acetaldehyde + H2O + dioxygen  (intracellular)
   Genes: FG00979_1 or FG01759_1

19. melatonin:oxygen 2,3-dioxygenase (indole-decyclizing), EC 1.13.11.42, 1.13.11.52
   melatonin + dioxygen <=> N1-acetyl-N2-formyl-5-methoxykynuramine  (intracellular)
   Genes: FG02657_1 or FG04828_1 or FG09040_1

20. substrate,reduced-flaboprotein:oxygen oxidoreductase (RH-hydroxylating or -epoxidizing), EC 1.14.14.1
   H2O + an oxidized flavoprotein + 6-hydroxymelatonin <=> melatonin + a reduced flavoprotein + dioxygen  (intracellular)
   Genes: FG01972_1 or FG07596_1

21. 5-hydroxytryptamine:oxygen 2,3-dioxygenase (indole-decyclizing), EC 1.13.11.42, 1.13.11.52
   Formyl-5-hydroxykynurenamine <=> serotonin + dioxygen  (intracellular)
   Genes: FG02657_1 or FG04828_1 or FG09040_1

22. 5-hydroxy-L-tryptophan:oxygen 2,3-dioxygenase (indole-decyclizing), EC 1.13.11.42, 1.13.11.52
   dioxygen + 5-hydroxy-L-tryptophan zwitterion <=> 5-hydroxy-N-formylkynurenine  (intracellular)
   Genes: FG02657_1 or FG04828_1 or FG09040_1

23. L-Kynurenine,NADPH:oxygen oxidoreductase (3-hydroxylating), EC 1.14.13.9
   H2O + NADP(+) + 3-hydroxy-L-kynurenine zwitterion <=> H(+) + L-kynurenine zwitterion + dioxygen + NADPH  (intracellular)
   Genes: FG01395_1

24. Tryptamine:oxygen oxidoreductase(deaminating), EC 1.4.3.21, 1.4.3.22, 1.4.3.4
   H(+) + H2O + dioxygen + tryptaminium <=> H(+) + NH4(+) + hydrogen peroxide + indole-3-acetaldehyde  (intracellular)
   Genes: FG05272_1

25. Indole-3-acetaldehyde:NAD+ oxidoreductase, EC 1.2.1.3
   H2O + indole-3-acetaldehyde + NAD(+) <=> 2 H(+) + NADH(2-) + indole-3-acetate  (intracellular)
   Genes: FG00979_1 or FG01759_1

26. Indole-3-acetamide amidohydrolase, EC 3.5.1.4
   H2O + indole-3-acetamide <=> NH4(+) + indole-3-acetate  (intracellular)
   Genes: FG03963_1 or FG07505_1 or FG07612_1 or FG10318_1

27. 3-Indoleacetonitrile aminohydrolase, EC 3.5.5.1
   H(+) + indole-3-acetonitrile + 2 H2O <=> H(+) + NH4(+) + indole-3-acetate  (intracellular)
   Genes: FG01698_1

28. (S)-3-Hydroxybutanoyl-CoA:NAD+ oxidoreductase, EC 1.1.1.157, 1.1.1.211, 1.1.1.35
   H(+) + NADH(2-) + acetoacetyl-CoA(4-) <=> (S)-3-hydroxybutanoyl-CoA(4-) + NAD(+)  (intracellular)
   Genes: FG00090_1 or FG06813_1

29. 2-oxoadipate dehydrogenase complex, EC 1.2.1.52, 1.2.4.2, 1.8.1.4, 2.3.1.61
   CoA + 2-oxoadipate(2-) + NAD(+) <=> NADH(2-) + CO(2) + glutaryl-CoA(5-)  (intracellular)
   Genes: FG04309_1

30. Glutaryl-CoA:(acceptor) 2,3-oxidoreductase (decarboxylating), EC 1.3.8.6, 1.3.99.7
   CO(2) + crotonoyl-CoA(4-) + a reduced electron-transfer flavoprotein <=> Electron-transferring flavoprotein + glutaryl-CoA(5-)  (intracellular)
   Genes: FG10804_1

31. 5-Hydroxykynurenamine decarboxy-lyase, EC 4.1.1.28
   H(+) + 5-hydroxy-L-kynurenine <=> CO(2) + 5-hydroxykynurenamine  (intracellular)
   Genes: FG05295_1

32. 5-Hydroxy-L-tryptophan decarboxy-lyase, EC 4.1.1.28
   H(+) + 5-hydroxy-L-tryptophan zwitterion <=> CO(2) + serotonin  (intracellular)
   Genes: FG05295_1

33. L-Tryptophan decarboxy-lyase, EC 4.1.1.28
   H(+) + L-tryptophan zwitterion <=> CO(2) + tryptaminium  (intracellular)
   Genes: FG05295_1

Genes: FG00090_1, FG06813_1, FG05087_1, FG09321_1, FG10804_1, FG02217_1, FG02881_1, FG05695_1, FG06554_1, FG06596_1, FG06733_1, FG02974_1, FG03850_1, FG02657_1, FG04828_1, FG09040_1, FG01285_1, FG01972_1, FG07596_1, FG05272_1, FG05295_1, FG04309_1, FG07058_1, FG04131_1, FG04829_1, FG01395_1, FG01560_1, FG00979_1, FG01759_1, FG03963_1, FG07505_1, FG07612_1, FG10318_1, FG01698_1

Subsystem: Tryptophan metabolism